# Protein modification > glycosylation > N-linked glycosylation > complex N-glycan maturation > N-acetylglucosaminyltransferase (GnT-II)

Organism: Marchantia polymorpha
Source: MapMan bin assignment (PLAZA 5.0)

Genes assigned to this bin (1):
- Mapoly0086s0006

Identifier: 18.1.1.6.6
Parent bin: Protein modification > glycosylation > N-linked glycosylation > complex N-glycan maturation
